One subsystem of Path2Models BMID000000142116, a genome-scale metabolic model of Thermoanaerobacterium saccharolyticum (strain DSM 8691 / JW/SL-YS485): 6 reactions and 9 genes.
The model assigns no subsystems; reactions are grouped by the KEGG pathway of their KEGG reaction, so a group may be only a fragment of its pathway. Arrows are two-way because the pipeline did not curate directions.

- ATP + butyrate <-> butanoyl phosphate(2-) + ADP in the intracellular. ATP:butanoate 1-phosphotransferase (EC 2.7.2.7), encoded by Tsac_2181. KEGG R01688.
- CoA + butanoyl phosphate(2-) <-> butanoyl-CoA + phosphate in the intracellular. butanoyl-CoA:phosphate butanoyltransferase (EC 2.3.1.19), encoded by Tsac_2183. KEGG R01174.
- H(+) + NADH(2-) + butanoyl-CoA <-> butanal + CoA + NAD(+) in the intracellular. butanal:NAD+ oxidoreductase (CoA-acylating) (EC 1.2.1.10, 1.2.1.57), encoded by Tsac_0416. KEGG R01172.
- H(+) + 2 pyruvate <-> CO(2) + 2-acetyllactate in the intracellular. pyruvate:pyruvate acetaldehydetransferase (decarboxylating) (EC 2.2.1.6, 4.1.3.18), encoded by Tsac_0563 or Tsac_0570. KEGG R00006, R00226.
- H(+) + CO(2) + reduced ferredoxin + acetyl-CoA(4-) <-> CoA + oxidized ferredoxin + pyruvate in the intracellular. pyruvate:ferredoxin 2-oxidoreductase (CoA-acetylating) (EC 1.2.7.-, 1.2.7.1), encoded by Tsac_0628 or Tsac_2347 or Tsac_0046 or Tsac_0915. KEGG R01196.
- CoA + pyruvate <-> acetyl-CoA(4-) + formate in the intracellular. Acetyl-CoA:formate C-acetyltransferase (EC 1.97.1.4, 2.3.1.54), encoded by Tsac_0628 or Tsac_2347. KEGG R00212.

Subsystem: Butanoate metabolism